Organism: Tarenaya hassleriana
Source: MapMan bin assignment (PLAZA 5.0)

S8-class protease (subtilisin) families (53):
THA.LOC104798469, THA.LOC104798579, THA.LOC104798719, THA.LOC104799419, THA.LOC104799421, THA.LOC104799726, THA.LOC104803011, THA.LOC104803015, THA.LOC104803977, THA.LOC104804332, THA.LOC104804529, THA.LOC104804980, THA.LOC104805976, THA.LOC104806175, THA.LOC104806241, THA.LOC104806282, THA.LOC104806460, THA.LOC104806461, THA.LOC104807364, THA.LOC104808513, THA.LOC104808515, THA.LOC104808517, THA.LOC104808518, THA.LOC104808520, THA.LOC104808549,
THA.LOC104809480, THA.LOC104811432, THA.LOC104812206, THA.LOC104812591, THA.LOC104812786, THA.LOC104812949, THA.LOC104813260, THA.LOC104813331, THA.LOC104814087, THA.LOC104814089, THA.LOC104814162, THA.LOC104814659, THA.LOC104815339, THA.LOC104815374, THA.LOC104815409, THA.LOC104815416, THA.LOC104815420, THA.LOC104815621, THA.LOC104816668, THA.LOC104818559, THA.LOC104819239, THA.LOC104819251, THA.LOC104822286, THA.LOC104822619, THA.LOC104824566,
THA.LOC104824854, THA.LOC104824860, THA.LOC104826594

S9-class plastidial glutamyl (1):
THA.LOC104817457

S10-class carboxypeptidase (38):
THA.LOC104798870, THA.LOC104799868, THA.LOC104799871, THA.LOC104800867, THA.LOC104801513, THA.LOC104803551, THA.LOC104803908, THA.LOC104804492, THA.LOC104804643, THA.LOC104804644, THA.LOC104804965, THA.LOC104804966, THA.LOC104806850, THA.LOC104807907, THA.LOC104809134, THA.LOC104809563, THA.LOC104810875, THA.LOC104814741, THA.LOC104814819, THA.LOC104816426, THA.LOC104817573, THA.LOC104818373, THA.LOC104819147, THA.LOC104819992, THA.LOC104820534,
THA.LOC104820996, THA.LOC104822333, THA.LOC104824145, THA.LOC104824969, THA.LOC104824973, THA.LOC104824974, THA.LOC104825198, THA.LOC104825787, THA.LOC104825788, THA.LOC104825790, THA.LOC104825791, THA.LOC104826415, THA.LOC104826646

S1-class protease (10):
THA.LOC104802800, THA.LOC104805392, THA.LOC104805408, THA.LOC104805673, THA.LOC104812860, THA.LOC104817531, THA.LOC104820553, THA.LOC104823191, THA.LOC104823918, THA.LOC104827237

S16-class protease (8):
THA.LOC104798463, THA.LOC104803803, THA.LOC104806687, THA.LOC104809066, THA.LOC104813810, THA.LOC104813886, THA.LOC104816539, THA.LOC104820100

S49-class plastidial protease (1):
THA.LOC104812124

S54-class protease (RBL)) (21):
THA.LOC104801878, THA.LOC104802315, THA.LOC104802817, THA.LOC104803258, THA.LOC104803815, THA.LOC104805524, THA.LOC104806561, THA.LOC104808039, THA.LOC104808114, THA.LOC104809418, THA.LOC104809877, THA.LOC104814328, THA.LOC104815054, THA.LOC104815533, THA.LOC104815787, THA.LOC104818031, THA.LOC104821816, THA.LOC104823866, THA.LOC104824396, THA.LOC104824752, THA.LOC104827404

S28-class carboxypeptidase (6):
THA.LOC104798373, THA.LOC104803569, THA.LOC104804255, THA.LOC104805211, THA.LOC104807484, THA.LOC104810885

Mitochondrion protease complex (7):
THA.LOC104799975 THA.LOC104800313 THA.LOC104800330 THA.LOC104800331 THA.LOC104806482 THA.LOC104818350 THA.LOC104825145

Chloroplast protease complex (20):
THA.LOC104798922, THA.LOC104809502, THA.LOC104811561, THA.LOC104815211, THA.LOC104811549, THA.LOC104814704, THA.LOC104820780, THA.LOC104825035, THA.LOC104806193, THA.LOC104821956, THA.LOC104812888, THA.LOC104825937, THA.LOC104805596, THA.LOC104798714, THA.LOC104815223, THA.LOC104805183, THA.LOC104821539, THA.LOC104818778, THA.LOC104806351, THA.LOC104815404

MapMan bin: Protein homeostasis > proteolysis > serine-type peptidase activities
Identifier: 19.4.2
Parent bin: Protein homeostasis > proteolysis
Child terms with annotated genes: Protein homeostasis > proteolysis > serine-type peptidase activities > S8-class protease (subtilisin) families (53); Protein homeostasis > proteolysis > serine-type peptidase activities > S9-class plastidial glutamyl peptidase (CGEP) (1); Protein homeostasis > proteolysis > serine-type peptidase activities > S10-class serine carboxypeptidase (SCPL) (38); Protein homeostasis > proteolysis > serine-type peptidase activities > S1-class protease (Deg) (10); Protein homeostasis > proteolysis > serine-type peptidase activities > S16-class protease (LON) (8); Protein homeostasis > proteolysis > serine-type peptidase activities > S49-class plastidial protease (SppA) (1); Protein homeostasis > proteolysis > serine-type peptidase activities > S54-class protease (RBL)) (21); Protein homeostasis > proteolysis > serine-type peptidase activities > S28-class serine carboxypeptidase (6); Protein homeostasis > proteolysis > serine-type peptidase activities > mitochondrion Clp-type protease complex (7); Protein homeostasis > proteolysis > serine-type peptidase activities > chloroplast Clp-type protease complex (20)
